Pathway: Teichoic acid biosynthesis - Mixta calida
KEGG pathway pcd00552
Organism: Mixta calida (Prokaryotes > Bacteria > Enterobacteria > Mixta)
Projected from a reference pathway through KEGG orthologs, so not all of it need apply to this organism.
Class: Metabolism > Glycan biosynthesis and metabolism

Reactions
* di-trans,poly-cis-Undecaprenyl diphosphate => di-trans,poly-cis-Undecaprenyl phosphate. di-trans,poly-cis-Undecaprenyl diphosphate + H2O <=> di-trans,poly-cis-Undecaprenyl phosphate + Orthophosphate (R05627, EC 3.6.1.27). Catalysed by undecaprenyl-diphosphatase: C2E16_17850; undecaprenyl-diphosphatase: C2E16_07295.
* UDP-N-acetyl-D-glucosamine + di-trans,poly-cis-Undecaprenyl phosphate => N-Acetyl-alpha-D-glucosaminyl-diphospho-ditrans,octacis-undecaprenol. UDP-N-acetyl-D-glucosamine + di-trans,poly-cis-Undecaprenyl phosphate <=> N-Acetyl-alpha-D-glucosaminyl-diphospho-ditrans,octacis-undecaprenol + UMP (R12859, EC 2.7.8.33). Catalysed by UDP-GlcNAc:undecaprenyl-phosphate/decaprenyl-phosphate GlcNAc-1-phosphate transferase: C2E16_19790, C2E16_13665.
